A KEGG organism pathway
Organism: Mycolicibacterium brumae (Prokaryotes > Bacteria > Actinomycetota > Mycolicibacterium)
Genes are placed on KEGG's reference pathway by orthology. The organism may not use every step.
Only part of this genome's gene assignments is listed here.

Genes
- dnaK (L2Z93_003530): molecular chaperone DnaK [K04043]
- groL (L2Z93_003111): chaperonin GroEL [K04077; EC 5.6.1.7]
- groL (L2Z93_003425): chaperonin GroEL [K04077; EC 5.6.1.7]

This pathway is Integrated stress response (ISR) signaling pathway - Mycolicibacterium brumae.
KEGG pathway mbrm04156
Class: Cellular Processes > Cell growth and death
